# Taurine and hypotaurine metabolism - Erysipelothrix sp. HDW6C
KEGG pathway erd00430
Organism: Erysipelothrix sp. HDW6C (Prokaryotes > Bacteria > other Bacillota > Erysipelothrix)
Projected from a reference pathway through KEGG orthologs, so not all of it need apply to this organism.
Class: Metabolism > Metabolism of other amino acids

[Phosphate acetyltransferase-acetate kinase pathway, acetyl-CoA => acetate (module M00579, complete in this genome)]
1. Acetyl-CoA <=> Acetyl phosphate. Acetyl-CoA + Orthophosphate <=> CoA + Acetyl phosphate (R00230, EC 2.3.1.8). Catalysed by phosphate acetyltransferase: pta (G7062_10595).
2. Acetyl phosphate <=> Acetate. ATP + Acetate <=> ADP + Acetyl phosphate (R00315, EC 2.7.2.1). Catalysed by acetate kinase: G7062_07370.

[Further reactions]
* Taurine => 5-L-Glutamyl-taurine. (5-L-Glutamyl)-peptide + Taurine <=> Peptide + 5-L-Glutamyl-taurine (R01687, EC 2.3.2.2). Catalysed by gamma-glutamyltranspeptidase / glutathione hydrolase: ggt (G7062_04195).
* L-Alanine <=> Pyruvate. L-Alanine + NAD+ + H2O <=> Pyruvate + Ammonia + NADH + H+ (R00396, EC 1.4.1.1). Catalysed by alanine dehydrogenase: ald (G7062_06185).

[Modules complete in this genome]
* Phosphate acetyltransferase-acetate kinase pathway, acetyl-CoA => acetate (M00579)
